Organism: Methanothermococcus okinawensis IH1. Proteins placed by automatic annotation (unreviewed entries).

Sub-pathway: L-leucine from 3-methyl-2-oxobutanoate
Step 2 of 4: 3-isopropylmalate dehydratase (EC 4.2.1.33). Genes: leuD (Metok_0567, F8ALF8), leuC (Metok_0062, F8AML9), leuD (Metok_0121, F8AMZ4), leuC (Metok_0239, F8ANN4)
  (2R,3S)-3-isopropylmalate = (2S)-2-isopropylmalate [RHEA:32287]
Step 4 of 4: branched-chain-amino-acid transaminase (EC 2.6.1.42). Genes: ilvE (Metok_0842, F8AMC6)
  L-valine + 2-oxoglutarate = 3-methyl-2-oxobutanoate + L-glutamate [RHEA:24813]
  L-isoleucine + 2-oxoglutarate = (S)-3-methyl-2-oxopentanoate + L-glutamate [RHEA:24801]
  L-leucine + 2-oxoglutarate = 4-methyl-2-oxopentanoate + L-glutamate [RHEA:18321]

Pathway: L-leucine biosynthesis (amino-acid biosynthesis) in Methanothermococcus okinawensis IH1.
